EMBL GEMs Vibrio ostreicida UCD KL16: genome-scale metabolic model of Vibrio ostreicida UCD KL16
Built automatically with CarveMe from the RefSeq genome (Machado et al. 2018, PMID 30192979).

The model has 1997 reactions, 1353 metabolites and 912 genes. Metabolites by compartment: cytosol 812, periplasm 301, extracellular space 240.
The model file names no subsystems; reactions are grouped by the subsystem or pathway that their identifiers have in BiGG, VMH, KEGG or MetaCyc, so a group may be only a fragment of its pathway.

Subsystems (reactions, genes):
- Exchange and demand reactions: 238, 0
- Transport, Outer Membrane Porin: 190, 9
- Transport, Inner Membrane: 173, 94
- Cofactor and Prosthetic Group Biosynthesis: 160, 151
- Glycerophospholipid metabolism: 158, 26
- Nucleotide Salvage Pathway: 124, 70
- Cell Envelope Biosynthesis: 108, 39
- Alternate Carbon Metabolism: 72, 59
- Transport: 67, 87
- Membrane Lipid Metabolism: 55, 26
- Inorganic Ion Transport and Metabolism: 46, 33
- Transport, Outer Membrane: 40, 19
- Transport, extracellular: 39, 31
- Lipopolysaccharide Biosynthesis / Recycling: 39, 31
- Murein Recycling: 34, 32
- Arginine and proline metabolism: 30, 27
- Oxidative Phosphorylation: 27, 41
- Purine and Pyrimidine Biosynthesis: 23, 23
- Glycolysis / Gluconeogenesis: 21, 28
- Tyrosine, Tryptophan, and Phenylalanine Metabolism: 20, 21
- PHAs Metabolism: 16, 2
- Valine, leucine, and isoleucine metabolism: 16, 15
- Methionine Metabolism: 16, 15
- Reactions with no subsystem: 15, 11
- Histidine metabolism: 15, 16
- Cysteine Metabolism: 14, 26
- Pentose phosphate pathway: 14, 10
- Threonine and Lysine Metabolism: 13, 20
- Citric Acid Cycle: 12, 19
- Murein Biosynthesis: 12, 8
- Pyruvate metabolism: 11, 13
- Alanine and Aspartate Metabolism: 10, 15
- Folate Metabolism: 9, 7
- Glycine and Serine Metabolism: 9, 15
- Nitrogen metabolism: 8, 3
- Fatty Acid Metabolism: 8, 6
- Anaplerotic Reactions: 7, 10
- Amino acids and related molecules: 7, 3
- Tyrosine metabolism: 6, 4
- Lysine metabolism: 6, 3
- 4 hydroxyphenylacetate catabolism: 5, 2
- Lipids: 5, 1
- Glutamate metabolism: 5, 9
- Aromatic Compounds Degradation, B Ketoadipate pathway: 4, 1
- Vitamins and Cofactor Biosynthesis: 4, 2
- Carbohydrates and related molecules: 4, 2
- Methylglyoxal Metabolism: 4, 6
- Valine, leucine and isoleucine degradation: 4, 2
- NAD Metabolism: 4, 1
- Amino Acid Metabolism: 3, 3
- Glycerolipid metabolism: 3, 5
- Nucleotides: 3, 3
- Glycine, serine, alanine, and threonine metabolism: 3, 4
- Glyoxylate Metabolism: 3, 2
- Fatty Acid Degradation: 2, 2
- Sulfur metabolism: 2, 4
- Aromatic Compound degradation: 2, 1
- Putative Transporters: 2, 2
- Pyrimidine metabolism: 2, 2
- Riboflavin metabolism: 2, 4
- Phosphate and sulfur: 2, 1
- Central Metabolism: 2, 2
- Glyoxylate and dicarboxylate metabolism: 2, 4
- Biomass and maintenance functions: 2, 4
- Respiration: 2, 2
- Benzoate degradation: 1, 1
- Urea cycle and metabolism of amino groups: 1, 2
- Propanoate metabolism: 1, 2
- Coenzymes and prosthetic groups: 1, 0
- IMP Biosynthesis: 1, 2
- Redox Metabolism: 1, 1
- Glycine, serine and threonine metabolism: 1, 1
- Alternate Carbon and Nitrogen source, Amines and Polyamines Metabolism: 1, 1
- Other Amino Acid Metabolism: 1, 3
- Tetrahydrobiopterin: 1, 1
- Pyrimidine catabolism: 1, 1
- Fatty acid activation: 1, 1
- Iron uptake and metabolism: 1, 3
- Membrane bioenergetics: 1, 1
- Calvin cycle/Pentose phosphate pathway: 1, 1
- Glutathione metabolism: 1, 1
- Butanoate metabolism: 1, 1
- Terpenoid backbone biosynthesis: 1, 1
- Nucleotide Metabolism: 1, 1
- Polyprenyl Metabolism: 1, 1
- Inositol phosphate metabolism: 1, 0
- Channel-type facilitator: 1, 1
- Other: 1, 0
- Nitrite metabolism: 1, 1
- Photorespiration/Glyoxylate Degredation: 1, 1
- TCA cycle: 1, 1
- Homogentisate Pathway: 1, 1
- Alanine, aspartate and glutamate metabolism: 1, 1
- Oxidoreduction of electron transfer metabolites: 1, 1
- SUCC transport: 1, 1
- Cofactor and Prosthetic Group Metabolism: 1, 3
- Nucleotide interconversion: 1, 0
- Tryptophan metabolism: 1, 2

Biomass reaction Biomass reaction: 0.000215957 10-Formyltetrahydrofolate + 0.497466 L-Alanine + 0.000215957 S-Adenosyl-L-methionine + 0.286451 L-Arginine + 0.233442 L-Asparagine + 0.233442 L-Aspartate + 52.4155 ATP + 0.00504062 Calcium + 0.00504062 Chloride + 0.000557809 Coenzyme A + 9.68419e-05 Co2+ + 0.129292 CTP + 0.000686609 Cu2+ + 0.0886878 L-Cysteine + 0.0253397 DATP + 0.0261638 DCTP + 0.0261638 DGTP + 0.0253397 DTTP + 0.000215957 Flavin adenine dinucleotide oxidized + 0.00650293 Fe2+ + 0.00756142 Fe3+ + 0.254849 L-Glutamine + 0.254849 L-Glutamate + 0.59329 Glycine + 0.208303 GTP + 47.0666 H2O + 0.0917461 L-Histidine + 0.281354 L-Isoleucine + 0.189029 Potassium + 0.436303 L-Leucine + 0.332324 L-Lysine + 0.148832 L-Methionine + 0.00840103 Magnesium + 0.000215957 5,10-Methylenetetrahydrofolate + 0.000669178 Mn2+ + 9.68419e-05 Menaquinol 8 + 0.00177318 Nicotinamide adenine dinucleotide + 0.000432883 Nicotinamide adenine dinucleotide phosphate + 0.179414 L-Phenylalanine + 0.214074 L-Proline + 0.000215957 Pyridoxal 5'-phosphate + 0.000215957 Riboflavin + 0.208977 L-Serine + 0.004201 Sulfate + 0.000215957 5,6,7,8-Tetrahydrofolate + 0.000215957 Thiamine diphosphate + 0.245675 L-Threonine + 0.0550478 L-Tryptophan + 0.133541 L-Tyrosine + 0.0968419 Undecaprenyl-diphospho-N-acetylmuramoyl-(N-acetylglucosamine)-L-ala-D-glu-meso-2,6-diaminopimeloyl-D-ala-D-ala + 0.139553 UTP + 0.409798 L-Valine + 0.000330231 Zinc => 52.2462 ADP + 52.2462 H+ + 52.242 Phosphate + 0.749462 Diphosphate